Organism: Avicennia marina
Source: MapMan bin assignment (PLAZA 5.0)

Genes assigned to this bin (1):
- MSTRG.3148

MapMan bin: RNA processing > RNA surveillance > exosome complex > associated co-factor activities > regulatory cofactor (RST1)
Identifier: 16.4.1.2.7
Parent bin: RNA processing > RNA surveillance > exosome complex > associated co-factor activities
